MapMan bin: Cell wall organisation > cellulose > cellulose-hemicellulose network assembly > regulatory protein (CTL)
Species: Actinidia chinensis
Database: MapMan bin assignment (PLAZA 5.0)
Identifier: 21.1.2.1
Parent bin: Cell wall organisation > cellulose > cellulose-hemicellulose network assembly

Genes assigned to this bin (2):
- Actinidia33019
- Actinidia35878
